[NiFe] hydrogenase maturation in Kribbella soli

Class: Protein modification. Proteins placed by automatic annotation (unreviewed entries).

Member. Genes: hypF (E0H45_31900, A0A4R0H001)
  C-terminal L-cysteinyl-[HypE protein] + carbamoyl phosphate + ATP + H2O = C-terminal S-carboxamide-L-cysteinyl-[HypE protein] + AMP + phosphate + diphosphate + H(+) [RHEA:55636]
